Organism: Climacteris rufus. Proteins placed by automatic annotation (unreviewed entries).

Sub-pathway: D-fructose 6-phosphate from N-acetylneuraminate
Step 4 of 5: N-acetylglucosamine-6-phosphate deacetylase (EC 3.5.1.25). Genes: Amdhd2 (CLIRUF_R14554, A0A7K6QW16)
  N-acetyl-D-glucosamine 6-phosphate + H2O = D-glucosamine 6-phosphate + acetate [RHEA:22936]

Pathway: N-acetylneuraminate degradation (amino-sugar metabolism) in Climacteris rufus.
